TRNA-queuosine biosynthesis in Leucobacter luti

Class: tRNA modification. Proteins placed by automatic annotation (unreviewed entries).

Member: tRNA-guanosine(34) preQ1 transglycosylase (EC 2.4.2.29). Genes: tgt (EV139_0634, A0A4Q7U9P0), tgt (EDF62_3355, A0A4R6RR39)
  7-aminomethyl-7-carbaguanine + guanosine(34) in tRNA = 7-aminomethyl-7-carbaguanosine(34) in tRNA + guanine [RHEA:24104]
